A KEGG organism pathway
Organism: Lactococcus sp. NH2-7C (Prokaryotes > Bacteria > Bacilli > Lactococcus)
Projected from a reference pathway through KEGG orthologs, so not all of it need apply to this organism.
Only part of this genome's gene assignments is listed here.

## Reactions
3-Oxohexanoyl-CoA <=> Butanoyl-CoA + Acetyl-CoA. Acetyl-CoA + Butanoyl-CoA <=> CoA + 3-Oxohexanoyl-CoA (R01177, EC 2.3.1.9). Catalysed by acetyl-CoA C-acetyltransferase: QJV49_04035.
Acetoacetyl-CoA <=> Acetyl-CoA. 2 Acetyl-CoA <=> CoA + Acetoacetyl-CoA (R00238, EC 2.3.1.9). Catalysed by acetyl-CoA C-acetyltransferase: QJV49_04035.
Primary alcohol <=> Aldehyde. Primary alcohol + NAD+ <=> Aldehyde + NADH + H+ (R00623, EC 1.1.1.1). Catalysed by acetaldehyde dehydrogenase / alcohol dehydrogenase: adhE (QJV49_06580); alcohol dehydrogenase, propanol-preferring: adhP (QJV49_04160).

Name of this pathway: Fatty acid degradation - Lactococcus sp. NH2-7C
KEGG pathway lacn00071
Class: Metabolism > Lipid metabolism
